# Predicted complex CTSD-NAPSA
Organism: Homo sapiens
Complex Portal accession: CPX-12066

Components:
- NAPSA (Napsin-A, UniProt O96009)
- CTSD (Cathepsin D, UniProt P07339)

hu.MAP: huMAP3_01327.1
Evidence: machine learning method evidence used in automatic assertion (ECO:0008004)